Chromatin organisation > nucleosome remodeling > SWI/SNF chromatin remodeling complexes > plant-specific components > component DSSP-related
Erigeron canadensis, MapMan bin assignment (PLAZA 5.0)

Identifier: 12.4.1.3.3
Parent bin: Chromatin organisation > nucleosome remodeling > SWI/SNF chromatin remodeling complexes > plant-specific components

Genes assigned to this bin (3):
- ECA238G2421
- ECA232G1477
- ECA246G4021
